One subsystem of AGORA2 Mobilicoccus massiliensis DSM 29065, a genome-scale metabolic model of Mobilicoccus massiliensis DSM 29065, version 2.01: 8 reactions and 17 genes.
Reactions are grouped by the subsystem they have in other AGORA2 strains.

- Acetoacetate + ATP + Coenzyme A -> Acetoacetyl-CoA + AMP + Diphosphate in the cytoplasm. Acetoacetyl Coenzyme A:Acetate Coa-Transferase (EC 6.2.1.16), encoded by BN1197_RS05895 or BN1197_RS13710 or BN1197_RS11445 or BN1197_RS09310 or BN1197_RS14885 or BN1197_RS16025.
- Malonyl-CoA + Pyruvate <-> Acetyl-CoA + Oxaloacetate in the cytoplasm. Malonyl CoA pyruvate carboxytransferase, encoded by BN1197_RS02305 or BN1197_RS02300.
- (S)-methylmalonyl-CoA(5-) + Pyruvate <-> Oxaloacetate + Propanoyl-CoA in the cytoplasm. S 2 Methyl 3 oxopropanoyl CoA pyruvate carboxyltransferase, encoded by BN1197_RS02305.
- ATP + Bicarbonate + Propanoyl-CoA -> ADP + proton + (S)-methylmalonyl-CoA(5-) + hydrogenphosphate in the cytoplasm. Propionyl-CoA carboxylase (EC 6.4.1.3), encoded by BN1197_RS01100 or BN1197_RS02775.
- (R)-methylmalonyl-CoA(5-) <-> (S)-methylmalonyl-CoA(5-) in the cytoplasm. methylmalonyl-CoA epimerase (EC 5.1.99.1), encoded by BN1197_RS08085 or BN1197_RS07935.
- hydrogenphosphate + Propanoyl-CoA -> Coenzyme A + Propanoyl phosphate in the cytoplasm. Phosphate acetyltransferase (EC 2.3.1.8), encoded by BN1197_RS06560.
- (Z)-but-2-ene-1,2,3-tricarboxylate + Water <-> (2S,3R)-3-hydroxybutane-1,2,3-tricarboxylate in the cytoplasm. 2-Methylisocitrate Dehydratase (EC 4.2.1.99), encoded by BN1197_RS14005.
- Succinyl-CoA <-> (R)-methylmalonyl-CoA(5-) in the cytoplasm. Methylmalonyl-CoA mutase (EC 5.4.99.2), encoded by BN1197_RS08115 or BN1197_RS06180 or BN1197_RS07905.

Subsystem: Propanoate metabolism